Organism: Spirodela polyrhiza
Source: MapMan bin assignment (PLAZA 5.0)

Genes assigned to this bin (2):
- Spipo25G0006400
- Spipo7G0055900

MapMan bin: Protein modification > phosphorylation > protein tyrosine phosphatase (PTP) superfamily > atypical PTP phosphatase (PFA-DSP)
Identifier: 18.4.24.4
Parent bin: Protein modification > phosphorylation > protein tyrosine phosphatase (PTP) superfamily
